EMBL GEMs Gelidibacter mesophilus DSM 14095: Purine metabolism
Organism: Gelidibacter mesophilus DSM 14095
3 reactions and 2 genes.
The model file names no subsystems; reactions are grouped by the subsystem or pathway that their identifiers have in BiGG, VMH, KEGG or MetaCyc, so a group may be only a fragment of its pathway.

- Allantoin [extracellular space] + H+ [extracellular space] <=> Allantoin [cytosol] + H+ [cytosol]. Allantoin transport in via proton symport, no gene assigned.
- ATP + Deoxyadenosine => ADP + DAMP + H+ in the cytosol. Deoxyadenosine kinase (EC 2.7.1.76), encoded by WP_027125764.1.
- ATP + Deoxyguanosine => ADP + DGMP + H+ in the cytosol. Deoxyguanosine kinase (EC 2.7.1.113, 2.7.1.145, 2.7.1.74), encoded by WP_027125734.1.

Genes: WP_027125764.1, WP_027125734.1